A KEGG organism pathway
Organism: Ectopseudomonas mendocina ymp (Prokaryotes > Bacteria > other Gammaproteobacteria > Ectopseudomonas)
Projected from a reference pathway through KEGG orthologs, so not all of it need apply to this organism.

Reaction sequence 1
1. Pyruvate + Thiamin diphosphate => 2-(alpha-Hydroxyethyl)thiamine diphosphate. Pyruvate + Thiamin diphosphate <=> 2-(alpha-Hydroxyethyl)thiamine diphosphate + CO2 (R00014, EC 1.2.4.1). Catalysed by pyruvate dehydrogenase E1 component: Pmen_0576.
2. 2-(alpha-Hydroxyethyl)thiamine diphosphate + Enzyme N6-(lipoyl)lysine <=> [Dihydrolipoyllysine-residue acetyltransferase] S-acetyldihydrolipoyllysine + Thiamin diphosphate (R03270, EC 1.2.4.1). Catalysed by pyruvate dehydrogenase E1 component: Pmen_0576.
3. [Dihydrolipoyllysine-residue acetyltransferase] S-acetyldihydrolipoyllysine => Acetyl-CoA + Enzyme N6-(dihydrolipoyl)lysine. Acetyl-CoA + Enzyme N6-(dihydrolipoyl)lysine <=> CoA + [Dihydrolipoyllysine-residue acetyltransferase] S-acetyldihydrolipoyllysine (R02569, EC 2.3.1.12). Catalysed by pyruvate dehydrogenase E2 component (dihydrolipoyllysine-residue acetyltransferase): Pmen_0575.
- Alternative to steps 1-3: Pyruvate => Acetyl-CoA. Pyruvate + CoA + NAD+ <=> Acetyl-CoA + CO2 + NADH + H+ (R00209, EC 1.2.1.104). Catalysed by pyruvate dehydrogenase E1 component: Pmen_0576; dihydrolipoyl dehydrogenase: Pmen_1104, Pmen_2501; pyruvate dehydrogenase E2 component (dihydrolipoyllysine-residue acetyltransferase): Pmen_0575.
4. Enzyme N6-(dihydrolipoyl)lysine <=> Enzyme N6-(lipoyl)lysine. Enzyme N6-(dihydrolipoyl)lysine + NAD+ <=> Enzyme N6-(lipoyl)lysine + NADH + H+ (R07618, EC 1.8.1.4). Catalysed by dihydrolipoyl dehydrogenase: Pmen_1104, Pmen_2501.

Reaction sequence 2
1. Octanoyl-[acp] => [Lipoyl-carrier protein E2]-N6-octanoyl-L-lysine. Octanoyl-[acp] + Lipoyl-carrier protein E2 <=> [Lipoyl-carrier protein E2]-N6-octanoyl-L-lysine + Acyl-carrier protein (R12427, EC 2.3.1.181). Catalysed by lipoyl(octanoyl) transferase: Pmen_3792.
2. [Lipoyl-carrier protein E2]-N6-octanoyl-L-lysine => Enzyme N6-(dihydrolipoyl)lysine. [Lipoyl-carrier protein E2]-N6-octanoyl-L-lysine + [Fe-S] cluster scaffold protein carrying a [4Fe-4S]2+ cluster + 2 S-Adenosyl-L-methionine + 2 Reduced [2Fe-2S] ferredoxin + 8 H+ <=> Enzyme N6-(dihydrolipoyl)lysine + [Fe-S] cluster scaffold protein + 2 Hydrogen sulfide + 4 Fe2+ + 2 L-Methionine + 2 5'-Deoxyadenosine + 2 Oxidized [2Fe-2S] ferredoxin (R12423, EC 2.8.1.8). Catalysed by lipoyl synthase: Pmen_3791.
3. From the substrate of step 1: Octanoyl-[acp] => [Glycine cleavage system H]-N6-octanoyl-L-lysine. Octanoyl-[acp] + Glycine cleavage system H <=> [Glycine cleavage system H]-N6-octanoyl-L-lysine + Acyl-carrier protein (R12428, EC 2.3.1.181). Catalysed by lipoyl(octanoyl) transferase: Pmen_3792.
4. [Glycine cleavage system H]-N6-octanoyl-L-lysine => Dihydrolipoylprotein. [Glycine cleavage system H]-N6-octanoyl-L-lysine + [Fe-S] cluster scaffold protein carrying a [4Fe-4S]2+ cluster + 2 S-Adenosyl-L-methionine + 2 Reduced [2Fe-2S] ferredoxin + 8 H+ <=> Dihydrolipoylprotein + [Fe-S] cluster scaffold protein + 2 Hydrogen sulfide + 4 Fe2+ + 2 L-Methionine + 2 5'-Deoxyadenosine + 2 Oxidized [2Fe-2S] ferredoxin (R12424, EC 2.8.1.8). Catalysed by lipoyl synthase: Pmen_3791.

Reaction sequence 3
1. Glycine + Lipoylprotein <=> [Protein]-S8-aminomethyldihydrolipoyllysine + CO2 (R03425, EC 1.4.4.2). Catalysed by glycine cleavage system P protein (glycine dehydrogenase): Pmen_1345.
2. [Protein]-S8-aminomethyldihydrolipoyllysine + Tetrahydrofolate <=> Dihydrolipoylprotein + 5,10-Methylenetetrahydrofolate + Ammonia (R04125, EC 2.1.2.10). Catalysed by glycine cleavage system T protein (aminomethyltransferase): Pmen_0331, Pmen_1343, Pmen_3460, Pmen_3456.
3. Dihydrolipoylprotein <=> Lipoylprotein. Dihydrolipoylprotein + NAD+ <=> Lipoylprotein + NADH + H+ (R03815, EC 1.8.1.4). Catalysed by dihydrolipoyl dehydrogenase: Pmen_1104, Pmen_2501.
4. From the substrate of step 2: Glycine + Tetrahydrofolate => Ammonia + 5,10-Methylenetetrahydrofolate. Glycine + Tetrahydrofolate + NAD+ <=> 5,10-Methylenetetrahydrofolate + Ammonia + CO2 + NADH + H+ (R01221, EC 1.4.1.27). Catalysed by glycine cleavage system P protein (glycine dehydrogenase): Pmen_1345; dihydrolipoyl dehydrogenase: Pmen_1104, Pmen_2501; glycine cleavage system T protein (aminomethyltransferase): Pmen_0331, Pmen_1343, Pmen_3460, Pmen_3456; glycine cleavage system H protein: Pmen_1346, Pmen_0332.

Further reactions
- Links Enzyme N6-(dihydrolipoyl)lysine + 2-Methylpropanoyl-CoA and [Dihydrolipoyllysine-residue (2-methylpropanoyl)transferase] S-(2-methylpropanoyl)dihydrolipoyllysine. 2-Methylpropanoyl-CoA + Enzyme N6-(dihydrolipoyl)lysine <=> CoA + [Dihydrolipoyllysine-residue (2-methylpropanoyl)transferase] S-(2-methylpropanoyl)dihydrolipoyllysine (R02662, EC 2.3.1.168). Catalysed by 2-oxoisovalerate dehydrogenase E2 component (dihydrolipoyl transacylase): Pmen_3245.
- Links Enzyme N6-(dihydrolipoyl)lysine + (S)-2-Methylbutanoyl-CoA and [Dihydrolipoyllysine-residue (2-methylpropanoyl)transferase] S-(2-methylbutanoyl)dihydrolipoyllysine. (S)-2-Methylbutanoyl-CoA + Enzyme N6-(dihydrolipoyl)lysine <=> CoA + [Dihydrolipoyllysine-residue (2-methylpropanoyl)transferase] S-(2-methylbutanoyl)dihydrolipoyllysine (R03174, EC 2.3.1.168). Catalysed by 2-oxoisovalerate dehydrogenase E2 component (dihydrolipoyl transacylase): Pmen_3245.
- Links Enzyme N6-(dihydrolipoyl)lysine + 3-Methylbutanoyl-CoA and [Dihydrolipoyllysine-residue (2-methylpropanoyl)transferase] S-(3-methylbutanoyl)dihydrolipoyllysine. 3-Methylbutanoyl-CoA + Enzyme N6-(dihydrolipoyl)lysine <=> CoA + [Dihydrolipoyllysine-residue (2-methylpropanoyl)transferase] S-(3-methylbutanoyl)dihydrolipoyllysine (R04097, EC 2.3.1.168). Catalysed by 2-oxoisovalerate dehydrogenase E2 component (dihydrolipoyl transacylase): Pmen_3245.
- 2-Oxoglutarate + Thiamin diphosphate => 3-Carboxy-1-hydroxypropyl-ThPP. 2-Oxoglutarate + Thiamin diphosphate <=> 3-Carboxy-1-hydroxypropyl-ThPP + CO2 (R00621, EC 1.2.4.2). Catalysed by 2-oxoglutarate dehydrogenase E1 component: Pmen_2503.
- 3-Carboxy-1-hydroxypropyl-ThPP + Enzyme N6-(lipoyl)lysine <=> [Dihydrolipoyllysine-residue succinyltransferase] S-succinyldihydrolipoyllysine + Thiamin diphosphate (R03316, EC 1.2.4.2). Catalysed by 2-oxoglutarate dehydrogenase E1 component: Pmen_2503.
- Links Thiamin diphosphate + 3-Methyl-2-oxobutanoic acid and 2-Methyl-1-hydroxypropyl-ThPP. 3-Methyl-2-oxobutanoic acid + Thiamin diphosphate <=> 2-Methyl-1-hydroxypropyl-ThPP + CO2 (R07599, EC 1.2.4.4). Catalysed by 2-oxoisovalerate dehydrogenase E1 component subunit alpha: Pmen_3247; 2-oxoisovalerate dehydrogenase E1 component subunit beta: Pmen_3246.
- Links 2-Methyl-1-hydroxypropyl-ThPP + Enzyme N6-(lipoyl)lysine and Thiamin diphosphate + [Dihydrolipoyllysine-residue (2-methylpropanoyl)transferase] S-(2-methylpropanoyl)dihydrolipoyllysine. 2-Methyl-1-hydroxypropyl-ThPP + Enzyme N6-(lipoyl)lysine <=> [Dihydrolipoyllysine-residue (2-methylpropanoyl)transferase] S-(2-methylpropanoyl)dihydrolipoyllysine + Thiamin diphosphate (R07600, EC 1.2.4.4). Catalysed by 2-oxoisovalerate dehydrogenase E1 component subunit alpha: Pmen_3247; 2-oxoisovalerate dehydrogenase E1 component subunit beta: Pmen_3246.
- Links Thiamin diphosphate + 4-Methyl-2-oxopentanoate and 3-Methyl-1-hydroxybutyl-ThPP. 4-Methyl-2-oxopentanoate + Thiamin diphosphate <=> 3-Methyl-1-hydroxybutyl-ThPP + CO2 (R07601, EC 1.2.4.4). Catalysed by 2-oxoisovalerate dehydrogenase E1 component subunit alpha: Pmen_3247; 2-oxoisovalerate dehydrogenase E1 component subunit beta: Pmen_3246.
- Links 3-Methyl-1-hydroxybutyl-ThPP + Enzyme N6-(lipoyl)lysine and Thiamin diphosphate + [Dihydrolipoyllysine-residue (2-methylpropanoyl)transferase] S-(3-methylbutanoyl)dihydrolipoyllysine. 3-Methyl-1-hydroxybutyl-ThPP + Enzyme N6-(lipoyl)lysine <=> [Dihydrolipoyllysine-residue (2-methylpropanoyl)transferase] S-(3-methylbutanoyl)dihydrolipoyllysine + Thiamin diphosphate (R07602, EC 1.2.4.4). Catalysed by 2-oxoisovalerate dehydrogenase E1 component subunit alpha: Pmen_3247; 2-oxoisovalerate dehydrogenase E1 component subunit beta: Pmen_3246.
- Links Thiamin diphosphate + (S)-3-Methyl-2-oxopentanoic acid and 2-Methyl-1-hydroxybutyl-ThPP. (S)-3-Methyl-2-oxopentanoic acid + Thiamin diphosphate <=> 2-Methyl-1-hydroxybutyl-ThPP + CO2 (R07603, EC 1.2.4.4). Catalysed by 2-oxoisovalerate dehydrogenase E1 component subunit alpha: Pmen_3247; 2-oxoisovalerate dehydrogenase E1 component subunit beta: Pmen_3246.
- Links 2-Methyl-1-hydroxybutyl-ThPP + Enzyme N6-(lipoyl)lysine and Thiamin diphosphate + [Dihydrolipoyllysine-residue (2-methylpropanoyl)transferase] S-(2-methylbutanoyl)dihydrolipoyllysine. 2-Methyl-1-hydroxybutyl-ThPP + Enzyme N6-(lipoyl)lysine <=> [Dihydrolipoyllysine-residue (2-methylpropanoyl)transferase] S-(2-methylbutanoyl)dihydrolipoyllysine + Thiamin diphosphate (R07604, EC 1.2.4.4). Catalysed by 2-oxoisovalerate dehydrogenase E1 component subunit alpha: Pmen_3247; 2-oxoisovalerate dehydrogenase E1 component subunit beta: Pmen_3246.
- [Dihydrolipoyllysine-residue succinyltransferase] S-glutaryldihydrolipoyllysine => Enzyme N6-(dihydrolipoyl)lysine + Glutaryl-CoA. Glutaryl-CoA + Enzyme N6-(dihydrolipoyl)lysine <=> CoA + [Dihydrolipoyllysine-residue succinyltransferase] S-glutaryldihydrolipoyllysine (R02571, EC 2.3.1.61). Catalysed by 2-oxoglutarate dehydrogenase E2 component (dihydrolipoamide succinyltransferase): Pmen_2502.
- [Dihydrolipoyllysine-residue succinyltransferase] S-succinyldihydrolipoyllysine => Succinyl-CoA + Enzyme N6-(dihydrolipoyl)lysine. Succinyl-CoA + Enzyme N6-(dihydrolipoyl)lysine <=> CoA + [Dihydrolipoyllysine-residue succinyltransferase] S-succinyldihydrolipoyllysine (R02570, EC 2.3.1.61). Catalysed by 2-oxoglutarate dehydrogenase E2 component (dihydrolipoamide succinyltransferase): Pmen_2502.

Name of this pathway: Lipoic acid metabolism - Ectopseudomonas mendocina ymp
KEGG pathway pmy00785
Class: Metabolism > Metabolism of cofactors and vitamins

Modules complete in this genome
- Glycine cleavage system (M00621)
- Pyruvate oxidation, pyruvate => acetyl-CoA (M00307)
- Lipoic acid biosynthesis, plants and bacteria, octanoyl-ACP => dihydrolipoyl-E2/H (M00881)
